Organism: Oryza sativa ssp. japonica
Source: MapMan bin assignment (PLAZA 5.0)

Genes assigned to this bin (1):
- LOC4331643 (GCN5-related N-acetyltransferase 8)

MapMan bin: Polyamine metabolism > polyamine conjugation > polyamine N-acetyltransferase (NATA)
Identifier: 8.4.3
Parent bin: Polyamine metabolism > polyamine conjugation
